Membrane bioenergetics in Micromonospora krabiensis DSM 45344
Subsystem of EMBL GEMs Micromonospora krabiensis DSM 45344, a genome-scale metabolic model of Micromonospora krabiensis DSM 45344. It holds 4 reactions and 7 genes.
The model file names no subsystems; reactions are grouped by the subsystem or pathway that their identifiers have in BiGG, VMH, KEGG or MetaCyc, so a group may be only a fragment of its pathway.

- FMN + H+ + NADPH -> NADP+ + Flavin mononucleotide reduced in the cytosol. FMN reductase  NADPH dependent, no gene assigned.
- 2 H+ [cytosol] + 0.5 O2 [cytosol] + Menaquinol 7 [cytosol] -> H2O [cytosol] + 2 H+ [extracellular space] + Menaquinone 7 [cytosol]. Menaquinol oxidase  71 protons, encoded by WP_091592417.1 and WP_091592419.1.
- H+ + NADH + Menaquinone 7 -> NAD+ + Menaquinol 7 in the cytosol. NADH dehydrogenase  Menaquinone 7  no proton, encoded by WP_091587745.1 or WP_091589356.1 or WP_091592245.1.
- 2 H+ [cytosol] + Nitrate [cytosol] + Menaquinol 7 [cytosol] -> H2O [cytosol] + Nitrite [cytosol] + 2 H+ [extracellular space] + Menaquinone 7 [cytosol]. Nitrate reductase, encoded by WP_091595019.1 and WP_091595021.1.

Genes: WP_091592417.1, WP_091592419.1, WP_091587745.1, WP_091589356.1, WP_091592245.1, WP_091595019.1, WP_091595021.1